A KEGG organism pathway
Organism: Pseudaeromonas aegiceratis (Prokaryotes > Bacteria > other Gammaproteobacteria > Pseudaeromonas)
Projected from a reference pathway through KEGG orthologs, so not all of it need apply to this organism.

Reaction sequence 1:
1) D-Glucose 1-phosphate => dTDP-glucose. dTTP + D-Glucose 1-phosphate <=> Diphosphate + dTDP-glucose (R02328, EC 2.7.7.24). Catalysed by glucose-1-phosphate thymidylyltransferase: rfbA (ABHF91_07680), rfbA (ABHF91_11480).
2) dTDP-glucose => dTDP-4-oxo-6-deoxy-D-glucose. dTDP-glucose <=> dTDP-4-oxo-6-deoxy-D-glucose + H2O (R06513, EC 4.2.1.46). Catalysed by dTDP-glucose 4,6-dehydratase: rfbB (ABHF91_07705), rfbB (ABHF91_11470).
3) dTDP-4-oxo-6-deoxy-D-glucose <=> dTDP-4-dehydro-beta-L-rhamnose (R06514, EC 5.1.3.13). Catalysed by dTDP-4-dehydrorhamnose 3,5-epimerase: rfbC (ABHF91_07700), rfbC (ABHF91_11475).
4) dTDP-4-dehydro-beta-L-rhamnose => dTDP-L-rhamnose. dTDP-L-rhamnose + NADP+ <=> dTDP-4-dehydro-beta-L-rhamnose + NADPH + H+ (R02777, EC 1.1.1.133). Catalysed by dTDP-4-dehydrorhamnose reductase: rfbD (ABHF91_07675), rfbD (ABHF91_11485).

Other genes on the map:
- ABHF91_00880

The pathway described above: Polyketide sugar unit biosynthesis - Pseudaeromonas aegiceratis
KEGG pathway pagi00523
Class: Metabolism > Metabolism of terpenoids and polyketides

Modules complete in this genome:
- dTDP-L-Rha biosynthesis, Glc-1P => dTDP-L-Rha (M00793)
